PpGpp biosynthesis in Solihabitans fulvus

Class: Purine metabolism. Proteins placed by automatic annotation (unreviewed entries).

Sub-pathway: ppGpp from GTP
Step 1 of 2: GTP diphosphokinase (EC 2.7.6.5). Genes: F0L68_14500 (A0A5B2XDU5)
  GTP + ATP = guanosine 3'-diphosphate 5'-triphosphate + AMP [RHEA:22088]
